EMBL GEMs Actinoplanes rectilineatus NRRL B 16090: Pyruvate metabolism
Organism: Actinoplanes rectilineatus NRRL B 16090
10 reactions and 12 genes.
The model file names no subsystems; reactions are grouped by the subsystem or pathway that their identifiers have in BiGG, VMH, KEGG or MetaCyc, so a group may be only a fragment of its pathway.

1. Acetate kinase, EC 2.7.2.15
   Acetate + ATP <=> Acetyl phosphate + ADP  (cytosol)
   Genes: WP_045745796.1

2. Phosphotransacetylase, EC 2.3.1.8
   Acetyl-CoA + Phosphate <=> Acetyl phosphate + CoA  (cytosol)
   Genes: WP_045745795.1

3. Acetyl-CoA synthetase, EC 6.2.1.1
   Acetate + ATP + CoA => Acetyl-CoA + AMP + Diphosphate  (cytosol)
   Genes: WP_045740509.1 or WP_045743302.1

4. Acetaldehyde dehydrogenase (acetylating), EC 1.2.1.10
   Acetaldehyde + CoA + NAD+ <=> Acetyl-CoA + H+ + NADH  (cytosol)
   Genes: WP_083449380.1

5. D-Lactaldehyde NAD+ oxidoreductase (glutathione-formylating)
   Reduced glutathione + D-Lactaldehyde + NAD+ <=> H+ + (R)-S-Lactoylglutathione + NADH  (cytosol)
   Genes: WP_045746083.1

6. D-lactate dehydrogenase, EC 1.1.1.28
   D-Lactate + NAD+ <=> H+ + NADH + Pyruvate  (cytosol)
   Genes: WP_045739864.1 or WP_083449611.1

7. Pyruvate formate lyase, EC 2.3.1.54
   CoA + Pyruvate => Acetyl-CoA + Formate  (cytosol)
   Genes: WP_045748454.1 or (WP_045748454.1 and WP_045748455.1)

8. Pyruvate decarboxylase, EC 4.1.1.1
   H+ + Pyruvate => Acetaldehyde + CO2  (cytosol)
   Genes: WP_045746083.1

9. Alcohol dehydrogenase  reverse rxn  acetaldehyde   ethanol, EC 1.1.1.71
   Acetaldehyde + H+ + NADH => Ethanol + NAD+  (cytosol)
   Genes: WP_045742212.1 or WP_045745295.1

10. Alcohol dehydrogenase (ethanol), EC 1.1.1.71
   Ethanol + NAD+ <=> Acetaldehyde + H+ + NADH  (cytosol)
   Genes: WP_045742212.1 or WP_045745295.1 or WP_045746083.1